# Riboflavin metabolism - Mycoplasma crocodyli
KEGG pathway mcd00740
Organism: Mycoplasma crocodyli (Prokaryotes > Bacteria > Mycoplasmatota > Mycoplasma)
Genes are placed on KEGG's reference pathway by orthology. The organism may not use every step.
Class: Metabolism > Metabolism of cofactors and vitamins

## Reactions
- Riboflavin => FMN. ATP + Riboflavin <=> ADP + FMN (R00549, EC 2.7.1.26). Catalysed by riboflavin kinase / FMN adenylyltransferase: ribF (MCRO_0168).
- FMN => FAD. ATP + FMN <=> Diphosphate + FAD (R00161, EC 2.7.7.2). Catalysed by riboflavin kinase / FMN adenylyltransferase: ribF.
- FMN => Reduced FMN. Reduced FMN + NADP+ <=> FMN + NADPH + H+ (R05706, EC 1.5.1.38). Catalysed by FMN reductase (NADPH): MCRO_0300.
